Target: Taf2
Organism: Mus musculus (translated from human by orthology)
Evidence: text mining, prediction, high-throughput screens or automatic expansion of pathway diagrams; not curated as such by hand
Identifier: Q8C176
Protein name: Transcription initiation factor TFIID subunit 2

Text-mined or predicted regulation:
Phosphorylation at Ser1099 by Cdk1 [KEA; PMID 17570479]; Gsk3b [KEA; PMID 17570479]; Mapk14 [KEA; PMID 17570479]
Phosphorylation at Ser1101 by Rps6ka3 [KEA; PMID 17570479]
Phosphorylation at Ser1103 by Csnk2a2 [KEA; PMID 17570479]